Heme biosynthesis in Acidisarcina polymorpha SBC82

Genome GCF_003330725.1 (Acidobacteriota); 11 of 14 orthologous groups present.

- GlnS, Glutamyl-tRNA synthetase (COG0008; EC 6.1.1.17): ACPOL_RS06675 (WP_114206372.1, 507 aa), ACPOL_RS17255 (WP_236656844.1, 297 aa), ACPOL_RS24525 (WP_114209383.1, 487 aa)
- HemA, Glutamyl-tRNA reductase (COG0373; EC 1.2.1.70): ACPOL_RS26385 (WP_236657054.1, 462 aa)
- HemL, Glutamate-1-semialdehyde aminotransferase (COG0001; EC 5.4.3.8): ACPOL_RS07405 (WP_114210685.1, 434 aa), ACPOL_RS17190 (WP_114208143.1, 456 aa)
- HemB, Delta-aminolevulinic acid dehydratase (porphobilinogen synthase) (COG0113; EC 4.2.1.24): ACPOL_RS19475 (WP_114208527.1, 329 aa)
- HemC, Porphobilinogen deaminase (COG0181; EC 2.5.1.61): ACPOL_RS26380 (WP_114209694.1, 307 aa)
- HemD, Uroporphyrinogen-III synthase (COG1587; EC 4.2.1.75): ACPOL_RS26375 (WP_114209693.1, 300 aa)
- HemE, Uroporphyrinogen-III decarboxylase (COG0407; EC 4.1.1.37): ACPOL_RS16660 (WP_114210870.1, 362 aa)
- HemN, Coproporphyrinogen III oxidase, SAM-dependent (COG0635; EC 1.3.98.3): ACPOL_RS26095 (WP_114209646.1, 402 aa)
- HemY, Protoporphyrinogen IX oxidase (COG1232; EC 1.3.3.4): ACPOL_RS16670 (WP_114208051.1, 474 aa), ACPOL_RS17220 (WP_114208148.1, 651 aa), ACPOL_RS26945 (WP_236657065.1, 541 aa)
- HemH, Protoheme ferro-lyase (ferrochelatase) (COG0276; EC 4.99.1.1): ACPOL_RS16665 (WP_114208050.1, 350 aa)
- CysG2, Siroheme synthase (precorrin-2 oxidase/ferrochelatase domain) (COG1648; EC 1.3.1.76): ACPOL_RS34690 (WP_114207211.1, 462 aa)
Not found in this genome: HemF (COG0408), FldA (COG0716), HemJ (COG1981)
